Organism: Chenopodium quinoa
Source: MapMan bin assignment (MapMan store resource 546)

Genes assigned to this bin (13):
aur62022040-ra, aur62007467-ra, aur62043048-ra, aur62039925-ra, aur62043042-ra, aur62031854-ra, aur62044530-ra, aur62043514-ra, aur62009201-ra, aur62009187-ra, aur62043463-ra, aur62009189-ra, aur62043049-ra

MapMan bin: Multi-process regulation > Programmed Cell Death (PCD) system > vacuole-mediated cell death > cysteine proteinase (VPE)
Identifier: 27.2.11.1
Parent bin: Multi-process regulation > Programmed Cell Death (PCD) system > vacuole-mediated cell death
